Valine, leucine and isoleucine biosynthesis - Natrinema thermotolerans
KEGG pathway hjt00290
Organism: Natrinema thermotolerans (Prokaryotes > Archaea > Methanobacteriota > Natrinema)
The steps and any description are KEGG's general ones. This genome's genes are matched to them by orthology.
Class: Metabolism > Amino acid metabolism

## Valine/isoleucine biosynthesis, pyruvate => valine / 2-oxobutanoate => isoleucine (module M00019, complete in this genome)
Step 1: Pyruvate => (S)-2-Acetolactate. (S)-2-Acetolactate + CO2 <=> 2 Pyruvate (R00226, EC 2.2.1.6). Catalysed by acetolactate synthase I/II/III large subunit: DVR14_06065, ilvB (DVR14_14220); acetolactate synthase I/III small subunit: DVR14_14215.
Step 2: (S)-2-Acetolactate <=> 3-Hydroxy-3-methyl-2-oxobutanoic acid (R05071, EC 1.1.1.86). Catalysed by ketol-acid reductoisomerase: DVR14_14210.
Step 3: 3-Hydroxy-3-methyl-2-oxobutanoic acid <=> (R)-2,3-Dihydroxy-3-methylbutanoate. (R)-2,3-Dihydroxy-3-methylbutanoate + NADP+ <=> 3-Hydroxy-3-methyl-2-oxobutanoic acid + NADPH + H+ (R04440, EC 1.1.1.86). Catalysed by ketol-acid reductoisomerase: DVR14_14210.
- Alternative to steps 2-3: (S)-2-Acetolactate => (R)-2,3-Dihydroxy-3-methylbutanoate. (R)-2,3-Dihydroxy-3-methylbutanoate + NADP+ <=> (S)-2-Acetolactate + NADPH + H+ (R04439, EC 1.1.1.86). Catalysed by ketol-acid reductoisomerase: DVR14_14210.
Step 4: (R)-2,3-Dihydroxy-3-methylbutanoate => 3-Methyl-2-oxobutanoic acid. (R)-2,3-Dihydroxy-3-methylbutanoate <=> 3-Methyl-2-oxobutanoic acid + H2O (R04441, EC 4.2.1.9). Catalysed by dihydroxy-acid dehydratase: ilvD (DVR14_18440), ilvD (DVR14_22570).
Step 5: 3-Methyl-2-oxobutanoic acid => L-Valine. L-Valine + 2-Oxoglutarate <=> 3-Methyl-2-oxobutanoic acid + L-Glutamate (R01214, EC 2.6.1.42). Catalysed by branched-chain amino acid aminotransferase: DVR14_06440, DVR14_14420.
Step 6: New starting compound: 2-Oxobutanoate => (S)-2-Aceto-2-hydroxybutanoate. Pyruvate + 2-Oxobutanoate <=> (S)-2-Aceto-2-hydroxybutanoate + CO2 (R08648, EC 2.2.1.6). Catalysed by acetolactate synthase I/II/III large subunit: DVR14_06065, ilvB; acetolactate synthase I/III small subunit: DVR14_14215.
Step 7: (S)-2-Aceto-2-hydroxybutanoate <=> (R)-3-Hydroxy-3-methyl-2-oxopentanoate (R05069, EC 1.1.1.86). Catalysed by ketol-acid reductoisomerase: DVR14_14210.
Step 8: (R)-3-Hydroxy-3-methyl-2-oxopentanoate <=> (R)-2,3-Dihydroxy-3-methylpentanoate. (R)-2,3-Dihydroxy-3-methylpentanoate + NADP+ <=> (R)-3-Hydroxy-3-methyl-2-oxopentanoate + NADPH + H+ (R05068, EC 1.1.1.86). Catalysed by ketol-acid reductoisomerase: DVR14_14210.
Step 9: (R)-2,3-Dihydroxy-3-methylpentanoate => (S)-3-Methyl-2-oxopentanoic acid. (R)-2,3-Dihydroxy-3-methylpentanoate <=> (S)-3-Methyl-2-oxopentanoic acid + H2O (R05070, EC 4.2.1.9). Catalysed by dihydroxy-acid dehydratase: ilvD.
Step 10: (S)-3-Methyl-2-oxopentanoic acid => L-Isoleucine. L-Isoleucine + 2-Oxoglutarate <=> (S)-3-Methyl-2-oxopentanoic acid + L-Glutamate (R02199, EC 2.6.1.42). Catalysed by branched-chain amino acid aminotransferase: DVR14_06440, DVR14_14420.

## Isoleucine biosynthesis, pyruvate => 2-oxobutanoate (module M00535, complete in this genome)
Step 1: Pyruvate => (R)-2-Methylmalate. Acetyl-CoA + Pyruvate + H2O <=> (R)-2-Methylmalate + CoA (R07399, EC 2.3.3.21). Catalysed by (R)-citramalate synthase: DVR14_18285.
Step 2: (R)-2-Methylmalate => 2-Methylmaleate. (R)-2-Methylmalate <=> 2-Methylmaleate + H2O (R03896, EC 4.2.1.35). Catalysed by 3-isopropylmalate/(R)-2-methylmalate dehydratase large subunit: leuC (DVR14_14200); 3-isopropylmalate/(R)-2-methylmalate dehydratase small subunit: leuD (DVR14_14195).
Step 3: 2-Methylmaleate => D-erythro-3-Methylmalate. 2-Methylmaleate + H2O <=> D-erythro-3-Methylmalate (R03898, EC 4.2.1.35). Catalysed by 3-isopropylmalate/(R)-2-methylmalate dehydratase large subunit: leuC; 3-isopropylmalate/(R)-2-methylmalate dehydratase small subunit: leuD.
Step 4: D-erythro-3-Methylmalate => 2-Oxobutanoate. 2-Oxobutanoate + CO2 + NADH + H+ <=> D-erythro-3-Methylmalate + NAD+ (R00994, EC 1.1.1.85). Catalysed by 3-isopropylmalate dehydrogenase: DVR14_14185.

## Leucine biosynthesis, 2-oxoisovalerate => 2-oxoisocaproate (module M00432, complete in this genome)
Step 1: 3-Methyl-2-oxobutanoic acid + Acetyl-CoA => alpha-Isopropylmalate. alpha-Isopropylmalate + CoA <=> Acetyl-CoA + 3-Methyl-2-oxobutanoic acid + H2O (R01213, EC 2.3.3.13). Catalysed by 2-isopropylmalate synthase: DVR14_14225.
Step 2: alpha-Isopropylmalate <=> (2R,3S)-3-Isopropylmalate. alpha-Isopropylmalate <=> 2-Isopropylmaleate + H2O (R03968, EC 4.2.1.33). Catalysed by 3-isopropylmalate/(R)-2-methylmalate dehydratase large subunit: leuC; 3-isopropylmalate/(R)-2-methylmalate dehydratase small subunit: leuD. Then: (2R,3S)-3-Isopropylmalate <=> 2-Isopropylmaleate + H2O (R04001, EC 4.2.1.33). Catalysed by 3-isopropylmalate/(R)-2-methylmalate dehydratase large subunit: leuC; 3-isopropylmalate/(R)-2-methylmalate dehydratase small subunit: leuD.
Step 3: (2R,3S)-3-Isopropylmalate => 4-Methyl-2-oxopentanoate. (2R,3S)-3-Isopropylmalate + NAD+ <=> (2S)-2-Isopropyl-3-oxosuccinate + NADH + H+ (R04426, EC 1.1.1.85). Catalysed by 3-isopropylmalate dehydrogenase: DVR14_14185. Then: 4-Methyl-2-oxopentanoate + CO2 <=> (2S)-2-Isopropyl-3-oxosuccinate (R01652). Non-enzymatic.

## Further reactions
- L-Threonine => 2-Oxobutanoate. L-Threonine <=> 2-Oxobutanoate + Ammonia (R00996, EC 4.3.1.19). Catalysed by threonine dehydratase: DVR14_13015, DVR14_13220.
- L-Leucine <=> 4-Methyl-2-oxopentanoate. L-Leucine + 2-Oxoglutarate <=> 4-Methyl-2-oxopentanoate + L-Glutamate (R01090, EC 2.6.1.42). Catalysed by branched-chain amino acid aminotransferase: DVR14_06440, DVR14_14420.

## Modules complete in this genome
- Valine/isoleucine biosynthesis, pyruvate => valine / 2-oxobutanoate => isoleucine (M00019)
- Isoleucine biosynthesis, pyruvate => 2-oxobutanoate (M00535)
- Isoleucine biosynthesis, threonine => 2-oxobutanoate => isoleucine (M00570)
- Leucine biosynthesis, 2-oxoisovalerate => 2-oxoisocaproate (M00432)
